Selenocysteinyl-tRNA(Sec) biosynthesis in Desmodus rotundus

Class: Aminoacyl-tRNA biosynthesis. Proteins placed by automatic annotation (unreviewed entries).

Sub-pathway: L-seryl-tRNA(Sec) from L-serine and tRNA(Sec)
Step 1 of 1: serine--tRNA ligase (EC 6.1.1.11). Genes: K9IKZ0, K9IYE2
  tRNA(Ser) + L-serine + ATP = L-seryl-tRNA(Ser) + AMP + diphosphate + H(+) [RHEA:12292]
  tRNA(Sec) + L-serine + ATP = L-seryl-tRNA(Sec) + AMP + diphosphate + H(+) [RHEA:42580]

Sub-pathway: selenocysteinyl-tRNA(Sec) from L-seryl-tRNA(Sec) (archaeal/eukaryal route)
Step 2 of 2: O-phospho-L-seryl-tRNA(Sec):L-selenocysteinyl-tRNA synthase (EC 2.9.1.2). Genes: K9IKJ6
  O-phospho-L-seryl-tRNA(Sec) + selenophosphate + H2O = L-selenocysteinyl-tRNA(Sec) + 2 phosphate [RHEA:25041]
